1,6-anhydro-N-acetylmuramate degradation in Pseudescherichia vulneris NBRC 102420

Class: Amino-sugar metabolism. Proteins placed by automatic annotation (unreviewed entries).

Member: anhydro-N-acetylmuramic acid kinase (EC 2.7.1.170). Genes: anmK (EV102420_21_00840, A0A090V8P4)
  1,6-anhydro-N-acetyl-beta-muramate + ATP + H2O = N-acetyl-D-muramate 6-phosphate + ADP + H(+) [RHEA:24952]
Member: N-acetylmuramic acid 6-phosphate etherase (EC 4.2.1.126). Genes: murQ (EV102420_05_00060, A0A090VPQ9)
  N-acetyl-D-muramate 6-phosphate + H2O = N-acetyl-D-glucosamine 6-phosphate + (R)-lactate [RHEA:26410]
